MapMan bin: Photosynthesis > photophosphorylation > photosystem II > assembly > assembly factor (LPA2)
Species: Marchantia polymorpha
Database: MapMan bin assignment (PLAZA 5.0)
Identifier: 1.1.1.3.2
Parent bin: Photosynthesis > photophosphorylation > photosystem II > assembly

Genes assigned to this bin (1):
- Mapoly0002s0242
